Pentose phosphate pathway - Acinetobacter chinensis
KEGG pathway achi00030
Organism: Acinetobacter chinensis (Prokaryotes > Bacteria > other Gammaproteobacteria > Acinetobacter)
Derived from the reference map by orthology, which does not show that the pathway is active here.
Class: Metabolism > Carbohydrate metabolism

[Pentose phosphate pathway, non-oxidative phase, fructose-6P => ribose-5P (module M00007, complete in this genome)]
1. D-Fructose 6-phosphate + D-Glyceraldehyde 3-phosphate <=> D-Erythrose 4-phosphate + D-Xylulose 5-phosphate (R01067, EC 2.2.1.1). Catalysed by transketolase: tkt (CDG60_10600).
2. D-Erythrose 4-phosphate + D-Fructose 6-phosphate <=> Sedoheptulose 7-phosphate + D-Glyceraldehyde 3-phosphate. Sedoheptulose 7-phosphate + D-Glyceraldehyde 3-phosphate <=> D-Erythrose 4-phosphate + D-Fructose 6-phosphate (R08575, EC 2.2.1.2). Catalysed by transaldolase: tal (CDG60_07675).
3. Sedoheptulose 7-phosphate + D-Glyceraldehyde 3-phosphate <=> D-Ribose 5-phosphate + D-Xylulose 5-phosphate (R01641, EC 2.2.1.1). Catalysed by transketolase: tkt.
4. D-Xylulose 5-phosphate <=> D-Ribulose 5-phosphate. D-Ribulose 5-phosphate <=> D-Xylulose 5-phosphate (R01529, EC 5.1.3.1). Catalysed by ribulose-phosphate 3-epimerase: CDG60_04420.
5. D-Ribulose 5-phosphate <=> D-Ribose 5-phosphate. D-Ribose 5-phosphate <=> D-Ribulose 5-phosphate (R01056, EC 5.3.1.6). Catalysed by ribose 5-phosphate isomerase A: rpiA (CDG60_08420).

[Pentose phosphate pathway (Pentose phosphate cycle) (module M00004, partly present)]
1. beta-D-Glucose 6-phosphate => D-Glucono-1,5-lactone 6-phosphate. Reaction R02736 or R10907. No gene is listed for this step.
2. D-Glucono-1,5-lactone 6-phosphate => 6-Phospho-D-gluconate. Reaction R02035. No gene is listed for this step.
3. 6-Phospho-D-gluconate => D-Ribulose 5-phosphate. Reaction R01528 or R10221. No gene is listed for this step.
4. D-Ribulose 5-phosphate <=> D-Xylulose 5-phosphate. Reaction R01529 (CDG60_04420), as in step 4 of module M00007.
5. From the product of step 3: D-Ribulose 5-phosphate <=> D-Ribose 5-phosphate. Reaction R01056 (rpiA), as in step 5 of module M00007.
6. D-Ribose 5-phosphate + D-Xylulose 5-phosphate <=> Sedoheptulose 7-phosphate + D-Glyceraldehyde 3-phosphate. Reaction R01641 (tkt), as in step 3 of module M00007.
7. Sedoheptulose 7-phosphate + D-Glyceraldehyde 3-phosphate <=> D-Erythrose 4-phosphate + D-Fructose 6-phosphate. Reaction R08575 (tal), as in step 2 of module M00007.
8. D-Erythrose 4-phosphate + D-Xylulose 5-phosphate <=> D-Fructose 6-phosphate + D-Glyceraldehyde 3-phosphate. Reaction R01067 (tkt), as in step 1 of module M00007.
9. D-Fructose 6-phosphate <=> alpha-D-Glucose 6-phosphate. alpha-D-Glucose 6-phosphate <=> D-Fructose 6-phosphate (R13199, EC 5.3.1.9). Catalysed by glucose-6-phosphate isomerase: CDG60_01145.
10. alpha-D-Glucose 6-phosphate <=> beta-D-Glucose 6-phosphate (R02739, EC 5.3.1.9). Catalysed by glucose-6-phosphate isomerase: CDG60_01145.

[Further reactions]
- D-Fructose 1,6-bisphosphate <=> D-Glyceraldehyde 3-phosphate. D-Fructose 1,6-bisphosphate <=> Glycerone phosphate + D-Glyceraldehyde 3-phosphate (R01068, EC 4.1.2.13). Catalysed by fructose-bisphosphate aldolase, class II: CDG60_07945.
- D-Ribose 5-phosphate <=> 5-Phospho-alpha-D-ribose 1-diphosphate. ATP + D-Ribose 5-phosphate <=> AMP + 5-Phospho-alpha-D-ribose 1-diphosphate (R01049, EC 2.7.6.1). Catalysed by ribose-phosphate pyrophosphokinase: CDG60_05415.
- D-Fructose 1,6-bisphosphate => D-Fructose 6-phosphate. D-Fructose 1,6-bisphosphate + H2O <=> D-Fructose 6-phosphate + Orthophosphate (R00762, EC 3.1.3.11). Catalysed by fructose-1,6-bisphosphatase I: CDG60_06635.
- alpha-D-Glucose 6-phosphate <=> beta-D-Fructose 6-phosphate (R02740, EC 5.3.1.9). Catalysed by glucose-6-phosphate isomerase: CDG60_01145.
- D-Gluconic acid <=> 2-Keto-D-gluconic acid. D-Gluconic acid + NADP+ <=> 2-Keto-D-gluconic acid + NADPH + H+ (R01739, EC 1.1.1.215). Catalysed by glyoxylate/hydroxypyruvate/2-ketogluconate reductase: CDG60_07810.
- alpha-D-Ribose 1-phosphate <=> D-Ribose 5-phosphate (R01057, EC 5.4.2.2). Catalysed by phosphomannomutase / phosphoglucomutase: CDG60_04635.
- D-Glucose => D-Glucono-1,5-lactone. D-Glucose + Ubiquinone <=> D-Glucono-1,5-lactone + Ubiquinol (R06620, EC 1.1.5.2). Catalysed by quinoprotein glucose dehydrogenase: CDG60_04320.

[Modules complete in this genome]
- PRPP biosynthesis, ribose-5P => PRPP (M00005)
- Pentose phosphate pathway, non-oxidative phase, fructose-6P => ribose-5P (M00007)
